CDP-diacylglycerol biosynthesis in Salpingoeca rosetta

Class: Phospholipid metabolism. Proteins placed by automatic annotation (unreviewed entries).

Sub-pathway: CDP-diacylglycerol from sn-glycerol 3-phosphate
Step 3 of 3: phosphatidate cytidylyltransferase (EC 2.7.7.41). Genes: PTSG_06711 (F2UEK4)
  a 1,2-diacyl-sn-glycero-3-phosphate + CTP + H(+) = a CDP-1,2-diacyl-sn-glycerol + diphosphate [RHEA:16229]

Not placed at a step:
Other members. Genes: PTSG_11168 (F2USM1)
